L-arginine biosynthesis in Floricoccus tropicus

Class: Amino-acid biosynthesis. Proteins placed by automatic annotation (unreviewed entries).

Sub-pathway: N(2)-acetyl-L-ornithine from L-glutamate
Step 1 of 4: amino-acid N-acetyltransferase (EC 2.3.1.1); glutamate N-acetyltransferase (EC 2.3.1.35). Genes: argJ (BG261_04570, A0A1E8GL20)
  L-glutamate + acetyl-CoA = N-acetyl-L-glutamate + CoA + H(+) [RHEA:24292]
  N(2)-acetyl-L-ornithine + L-glutamate = N-acetyl-L-glutamate + L-ornithine [RHEA:15349]
Step 2 of 4: acetylglutamate kinase (EC 2.7.2.8). Genes: argB (BG261_04575, A0A1E8GL05)
  N-acetyl-L-glutamate + ATP = N-acetyl-L-glutamyl 5-phosphate + ADP [RHEA:14629]
Step 3 of 4: N-acetyl-gamma-glutamyl-phosphate reductase (EC 1.2.1.38). Genes: argC (BG261_04565, A0A1E8GL32)
  N-acetyl-L-glutamate 5-semialdehyde + phosphate + NADP(+) = N-acetyl-L-glutamyl 5-phosphate + NADPH + H(+) [RHEA:21588]

Sub-pathway: carbamoyl phosphate from bicarbonate
Step 1 of 1: carbamoyl-phosphate synthase (glutamine-hydrolyzing) (EC 6.3.5.5). Genes: carA (BG261_01930, A0A1E8GM88)
  hydrogencarbonate + L-glutamine + 2 ATP + H2O = carbamoyl phosphate + L-glutamate + 2 ADP + phosphate + 2 H(+) [RHEA:18633]
  L-glutamine + H2O = L-glutamate + NH4(+) [RHEA:15889]
Step 1 of 1: carbamoyl-phosphate synthase (glutamine-hydrolyzing) (EC 6.3.5.5); carbamoyl-phosphate synthase (ammonia) (EC 6.3.4.16). Genes: carB (BG261_01925, A0A1E8GM77)
  hydrogencarbonate + L-glutamine + 2 ATP + H2O = carbamoyl phosphate + L-glutamate + 2 ADP + phosphate + 2 H(+) [RHEA:18633]
  hydrogencarbonate + NH4(+) + 2 ATP = carbamoyl phosphate + 2 ADP + phosphate + 2 H(+) [RHEA:18029]

Sub-pathway: L-arginine from L-ornithine and carbamoyl phosphate
Step 2 of 3: argininosuccinate synthase (EC 6.3.4.5). Genes: argG (BG261_05095, A0A1E8GLD0)
  L-citrulline + L-aspartate + ATP = 2-(N(omega)-L-arginino)succinate + AMP + diphosphate + H(+) [RHEA:10932]
Step 3 of 3: argininosuccinate lyase (EC 4.3.2.1). Genes: argH (BG261_05100, A0A1E8GLB1)
  2-(N(omega)-L-arginino)succinate = fumarate + L-arginine [RHEA:24020]

Not placed at a step:
Other members. Genes: argR (BG261_04735, A0A1E8GL44), argR (BG261_02095, A0A1E8GMC3)
